OR1A1: predicted functional interactions
Reactome functional interaction network. Organism: Homo sapiens.

- OR1A1 has a predicted functional interaction (classifier score) with GPR61 (0.90), GPR62 (0.90), GPR82 (0.90), GPRC5A (0.90), GPRC5C (0.90), OR10A5 (0.90), OR1A2 (0.93), OR4D1 (0.90), OR52J3 (0.90), OR5P2 (0.89), OR5P3 (0.89), OR6Q1 (0.89), OR7A5 (0.90), OR7C1 (0.90), OR8D1 (0.89).